Organism: Lichtheimia corymbifera JMRC:FSU:9682. Proteins placed by automatic annotation (unreviewed entries).

Sub-pathway: L-homoserine from L-aspartate
Step 3 of 3: homoserine dehydrogenase (EC 1.1.1.3). Genes: LCOR_10157.1 (A0A068SAL2)
  L-homoserine + NADP(+) = L-aspartate 4-semialdehyde + NADPH + H(+) [RHEA:15761]

Sub-pathway: L-methionine from L-homocysteine (MetH route)
Step 1 of 1: methionine synthase (EC 2.1.1.13). Genes: LCOR_03816.1 (A0A068RQ72)
  (6S)-5-methyl-5,6,7,8-tetrahydrofolate + L-homocysteine = (6S)-5,6,7,8-tetrahydrofolate + L-methionine [RHEA:11172]

Not placed at a step:
Other members. Genes: LCOR_11658.1 (A0A068SGC6)

Pathway: L-methionine biosynthesis via de novo pathway (amino-acid biosynthesis) in Lichtheimia corymbifera JMRC:FSU:9682.
